# Protein translocation > chloroplast > inner envelope TIC translocation system > regulatory factor (Tic22)

Organism: Eucalyptus grandis
Source: MapMan bin assignment (PLAZA 5.0)

Genes assigned to this bin (2):
- LOC104428679 (protein TIC 22-like, chloroplastic)
- LOC104449332 (protein TIC 22, chloroplastic)

Identifier: 23.1.3.6
Parent bin: Protein translocation > chloroplast > inner envelope TIC translocation system
